Fatty acid degradation - Borreliella americana
KEGG pathway bame00071
Organism: Borreliella americana (Prokaryotes > Bacteria > Spirochaetota > Borreliella)
Projected from a reference pathway through KEGG orthologs, so not all of it need apply to this organism.
Class: Metabolism > Lipid metabolism

Reactions
- 3-Oxohexanoyl-CoA <=> Butanoyl-CoA + Acetyl-CoA. Acetyl-CoA + Butanoyl-CoA <=> CoA + 3-Oxohexanoyl-CoA (R01177, EC 2.3.1.9). Catalysed by acetyl-CoA C-acetyltransferase: QIA01_00535.
- Acetoacetyl-CoA <=> Acetyl-CoA. 2 Acetyl-CoA <=> CoA + Acetoacetyl-CoA (R00238, EC 2.3.1.9). Catalysed by acetyl-CoA C-acetyltransferase: QIA01_00535.
- Hexadecanoic acid <=> Palmitoyl-CoA. ATP + Hexadecanoic acid + CoA <=> AMP + Palmitoyl-CoA + Diphosphate (R01280, EC 6.2.1.3). Catalysed by long-chain-fatty-acid---CoA ligase: QIA01_00675, QIA01_02950.

Modules complete in this genome
- beta-Oxidation, acyl-CoA synthesis (M00086)
